EMBL GEMs Rhodospira trueperi ATCC 700224: Vitamins and Cofactor Biosynthesis
Organism: Rhodospira trueperi ATCC 700224
6 reactions and 4 genes.
The model file names no subsystems; reactions are grouped by the subsystem or pathway that their identifiers have in BiGG, VMH, KEGG or MetaCyc, so a group may be only a fragment of its pathway.

1. Acyl Carrier Protein Synthase, EC 3.6.1.-
   CoA + H2O → 2 H+ + Pantetheine 4'-phosphate + Adenosine 3',5'-bisphosphate  (cytosol)
   Genes: WP_092787523.1

2. Oxygen Independent coproporphyrinogen-III oxidase
   2 S-Adenosyl-L-methionine + Coproporphyrinogen III + 2 NADPH + 2 Ferredoxin (oxidized form 4:2) → 2 CO2 + 2 5'-Deoxyadenosine + 2 H+ + 2 L-Methionine + 2 NADP+ + Protoporphyrinogen IX + 2 Ferredoxin (reduced form 4:2)  (cytosol)
   Genes: WP_092784769.1

3. Hydroxymethylpyrimidine kinase (CTP)
   4-Amino-5-hydroxymethyl-2-methylpyrimidine + CTP → 4-Amino-2-methyl-5-phosphomethylpyrimidine + CDP + H+  (cytosol)
   Genes: WP_092787840.1

4. Hydroxymethylpyrimidine kinase (UTP)
   4-Amino-5-hydroxymethyl-2-methylpyrimidine + UTP → 4-Amino-2-methyl-5-phosphomethylpyrimidine + H+ + UDP  (cytosol)
   Genes: WP_092787840.1

5. Hydroxymethylpyrimidine kinase (GTP)
   4-Amino-5-hydroxymethyl-2-methylpyrimidine + GTP → 4-Amino-2-methyl-5-phosphomethylpyrimidine + GDP + H+  (cytosol)
   Genes: WP_092787840.1

6. Phosphopantothenate-cysteine ligase, EC 6.3.2.5
   D-4'-Phosphopantothenate + CTP + L-Cysteine → N-((R)-4-Phosphopantothenoyl)-L-cysteine + CDP + H+ + Phosphate  (cytosol)
   Genes: WP_092787068.1